Organism: Kribbella jiaozuonensis. Proteins placed by automatic annotation (unreviewed entries).

Sub-pathway: menaquinol from 1,4-dihydroxy-2-naphthoate
Step 1 of 2: 1,4-dihydroxy-2-naphthoate polyprenyltransferase (EC 2.5.1.74). Genes: menA (FDA38_25600, A0A4V5UWW2)
  an all-trans-polyprenyl diphosphate + 1,4-dihydroxy-2-naphthoate + H(+) = a 2-demethylmenaquinol + CO2 + diphosphate [RHEA:26478]
Step 2 of 2: demethylmenaquinone methyltransferase (EC 2.1.1.163). Genes: menG (FDA38_25670, A0A4U3LRB2)
  a 2-demethylmenaquinol + S-adenosyl-L-methionine = a menaquinol + S-adenosyl-L-homocysteine + H(+) [RHEA:42640]

Not placed at a step:
Member: o-succinylbenzoate synthase (EC 4.2.1.113). Genes: menC (FDA38_25610, A0A4U3LRA3)
  (1R,6R)-6-hydroxy-2-succinyl-cyclohexa-2,4-diene-1-carboxylate = 2-succinylbenzoate + H2O [RHEA:10196]
Member: 2-succinyl-5-enolpyruvyl-6-hydroxy-3-cyclohexene-1-carboxylic-acid synthase (EC 2.2.1.9). Genes: menD (FDA38_25615, A0A4U3LUM6)
  isochorismate + 2-oxoglutarate + H(+) = 5-enolpyruvoyl-6-hydroxy-2-succinyl-cyclohex-3-ene-1-carboxylate + CO2 [RHEA:25593]
Member: 1,4-dihydroxy-2-naphthoyl-CoA synthase (EC 4.1.3.36). Genes: menB (FDA38_19635, A0A4U3LQJ9)
  2-succinylbenzoyl-CoA + H(+) = 1,4-dihydroxy-2-naphthoyl-CoA + H2O [RHEA:26562]
Other members. Genes: menC (FDA38_39785, A0A4U3LE18), menC (FDA38_38505, A0A4U3LEA8)

Pathway: menaquinone biosynthesis (quinol/quinone metabolism) in Kribbella jiaozuonensis.
